# Hnrnpm
Organism: Mus musculus (translated from human by orthology)
Modification: phosphorylation
Evidence: text mining, prediction, high-throughput screens or automatic expansion of pathway diagrams; not curated as such by hand; the effect may be indirect
Protein name: Heterogeneous nuclear ribonucleoprotein M

Proteins and sites reported downstream:
1. Sgk1: Ser422 [REACH; PMID 28106162]